Organism: Coffea canephora
Source: MapMan bin assignment (PLAZA 5.0)

Genes assigned to this bin (1):
- Cc04_g07800

MapMan bin: External stimuli response > drought > stomatal closure signalling > calcium sensor (CAS)
Identifier: 26.5.1.2
Parent bin: External stimuli response > drought > stomatal closure signalling
